# Tyrosine metabolism - Cryptotermes secundus (drywood termite)
KEGG pathway csec00350
Organism: Cryptotermes secundus (drywood termite) (Eukaryotes > Animals > Insects > other Insecta)
Derived from the reference map by orthology, which does not show that the pathway is active here.
Class: Metabolism > Amino acid metabolism

Catecholamine biosynthesis, tyrosine => dopamine => noradrenaline => adrenaline (module M00042, partly present):
Step 1: L-Tyrosine => 3,4-Dihydroxy-L-phenylalanine. L-Tyrosine + Oxygen <=> 3,4-Dihydroxy-L-phenylalanine + H2O (R00731, EC 1.14.18.1). Catalysed by tyrosinase: 111863773. Alternatively: Tetrahydrobiopterin + L-Tyrosine + Oxygen <=> 3,4-Dihydroxy-L-phenylalanine + Dihydrobiopterin + H2O (R01815, EC 1.14.16.2). Catalysed by tyrosine 3-monooxygenase: ple (111866340).
Step 2: 3,4-Dihydroxy-L-phenylalanine => Dopamine. 3,4-Dihydroxy-L-phenylalanine <=> Dopamine + CO2 (R02080, EC 4.1.1.28). Catalysed by aromatic-L-amino-acid/L-tryptophan decarboxylase: 111869595, 111869603.
Step 3: Dopamine => L-Noradrenaline. Dopamine + 2 Ascorbate + Oxygen <=> L-Noradrenaline + 2 Monodehydroascorbate + H2O (R02535, EC 1.14.17.1). Catalysed by dopamine beta-monooxygenase: Tbh (111873648).
Step 4: L-Noradrenaline => L-Adrenaline. Reaction R02533. No gene is listed for this step.

Tyrosine degradation, tyrosine => homogentisate (module M00044, partly present):
Step 1: L-Tyrosine <=> 3-(4-Hydroxyphenyl)pyruvate. L-Tyrosine + 2-Oxoglutarate <=> 3-(4-Hydroxyphenyl)pyruvate + L-Glutamate (R00734, EC 2.6.1.1, 2.6.1.5). Catalysed by tyrosine aminotransferase: Tat (111863805); aspartate aminotransferase, cytoplasmic: Got1 (111869275), 111869278; aspartate aminotransferase, mitochondrial: Got2 (111868579).
Step 2: 3-(4-Hydroxyphenyl)pyruvate => Homogentisate. 3-(4-Hydroxyphenyl)pyruvate + Oxygen <=> Homogentisate + CO2 (R02521, EC 1.13.11.27). Catalysed by 4-hydroxyphenylpyruvate dioxygenase: 111872497.
Step 3: Homogentisate => 4-Maleylacetoacetate. Homogentisate + Oxygen <=> 4-Maleylacetoacetate (R02519, EC 1.13.11.5). Catalysed by homogentisate 1,2-dioxygenase: hgo (111874639).
Step 4: 4-Maleylacetoacetate <=> 4-Fumarylacetoacetate (R03181, EC 5.2.1.2). Catalysed by maleylacetoacetate isomerase: 111861988.
Step 5: 4-Fumarylacetoacetate => Acetoacetate + Fumarate. Reaction R01364. No gene is listed for this step.

Further reactions:
* 3,4-Dihydroxyphenylacetaldehyde => 3,4-Dihydroxyphenylacetate. 3,4-Dihydroxyphenylacetaldehyde + NAD+ + H2O <=> 3,4-Dihydroxyphenylacetate + NADH + H+ (R03300, EC 1.2.1.5). Catalysed by aldehyde dehydrogenase (NAD(P)+): 111868902, 111868930.
* 3,4-Dihydroxyphenylacetaldehyde => 3,4-Dihydroxyphenylacetate. 3,4-Dihydroxyphenylacetaldehyde + NADP+ + H2O <=> 3,4-Dihydroxyphenylacetate + NADPH + H+ (R03302, EC 1.2.1.5). Catalysed by aldehyde dehydrogenase (NAD(P)+): 111868902, 111868930.
* 5,6-Dihydroxyindole => Indole-5,6-quinone. 2 5,6-Dihydroxyindole + Oxygen <=> 2 Indole-5,6-quinone + 2 H2O (R04884, EC 1.14.18.1). Catalysed by tyrosinase: 111863773.
* L-Tyrosine => Tyramine. L-Tyrosine <=> Tyramine + CO2 (R00736, EC 4.1.1.28). Catalysed by aromatic-L-amino-acid/L-tryptophan decarboxylase: 111869595, 111869603.
* 4-Hydroxyphenylacetaldehyde <=> 4-Hydroxyphenylacetate. 4-Hydroxyphenylacetaldehyde + NAD+ + H2O <=> 4-Hydroxyphenylacetate + NADH + H+ (R02695, EC 1.2.1.5). Catalysed by aldehyde dehydrogenase (NAD(P)+): 111868902, 111868930.
* 3-Fumarylpyruvate => Pyruvate + Fumarate. 3-Fumarylpyruvate + H2O <=> Fumarate + Pyruvate (R01085, EC 3.7.1.5). Catalysed by acylpyruvate hydrolase: 111862049.
* 4-Hydroxyphenylacetaldehyde <=> 4-Hydroxyphenylacetate. 4-Hydroxyphenylacetaldehyde + NADP+ + H2O <=> 4-Hydroxyphenylacetate + NADPH + H+ (R02697, EC 1.2.1.5). Catalysed by aldehyde dehydrogenase (NAD(P)+): 111868902, 111868930.
* L-Tyrosine => Dopaquinone. 3,4-Dihydroxy-L-phenylalanine + L-Tyrosine + Oxygen <=> Dopaquinone + 3,4-Dihydroxy-L-phenylalanine + H2O (R02078, EC 1.14.18.1). Catalysed by tyrosinase: 111863773.
* 3-(4-Hydroxyphenyl)pyruvate <=> 2-Hydroxy-3-(4-hydroxyphenyl)propenoate (R03342, EC 5.3.2.1). Catalysed by phenylpyruvate tautomerase: 111864355.
* 3-Methoxy-4-hydroxyphenylacetaldehyde => Homovanillate. 3-Methoxy-4-hydroxyphenylacetaldehyde + NAD+ + H2O <=> Homovanillate + NADH + H+ (R04888, EC 1.2.1.5). Catalysed by aldehyde dehydrogenase (NAD(P)+): 111868902, 111868930.
* 3-Methoxy-4-hydroxyphenylacetaldehyde => Homovanillate. 3-Methoxy-4-hydroxyphenylacetaldehyde + NADP+ + H2O <=> Homovanillate + NADPH + H+ (R04889, EC 1.2.1.5). Catalysed by aldehyde dehydrogenase (NAD(P)+): 111868902, 111868930.
* 3,4-Dihydroxymandelaldehyde <=> 3,4-Dihydroxymandelate. 3,4-Dihydroxymandelaldehyde + NAD+ + H2O <=> 3,4-Dihydroxymandelate + NADH + H+ (R04882, EC 1.2.1.5). Catalysed by aldehyde dehydrogenase (NAD(P)+): 111868902, 111868930.
* 3,4-Dihydroxymandelaldehyde <=> 3,4-Dihydroxymandelate. 3,4-Dihydroxymandelaldehyde + NADP+ + H2O <=> 3,4-Dihydroxymandelate + NADPH + H+ (R04883, EC 1.2.1.5). Catalysed by aldehyde dehydrogenase (NAD(P)+): 111868902, 111868930.
* 3-Methoxy-4-hydroxyphenylglycolaldehyde => 3-Methoxy-4-hydroxymandelate. 3-Methoxy-4-hydroxyphenylglycolaldehyde + NAD+ + H2O <=> 3-Methoxy-4-hydroxymandelate + NADH + H+ (R04891, EC 1.2.1.5). Catalysed by aldehyde dehydrogenase (NAD(P)+): 111868902, 111868930.
* 3-Methoxy-4-hydroxyphenylglycolaldehyde => 3-Methoxy-4-hydroxymandelate. 3-Methoxy-4-hydroxyphenylglycolaldehyde + NADP+ + H2O <=> 3-Methoxy-4-hydroxymandelate + NADPH + H+ (R04892, EC 1.2.1.5). Catalysed by aldehyde dehydrogenase (NAD(P)+): 111868902, 111868930.
* 3,4-Dihydroxyphenylethyleneglycol <=> 3,4-Dihydroxymandelaldehyde. 3,4-Dihydroxyphenylethyleneglycol + NAD+ <=> 3,4-Dihydroxymandelaldehyde + NADH + H+ (R04880, EC 1.1.1.1). Catalysed by S-(hydroxymethyl)glutathione dehydrogenase / alcohol dehydrogenase: Fdh (111875490); alcohol dehydrogenase, propanol-preferring: 117283080.

Other genes on the map:
* 111867565: aromatic-L-amino-acid decarboxylase [K22329; EC 4.1.1.25]
* 111867567: aromatic-L-amino-acid decarboxylase [K22329; EC 4.1.1.25]
* shps (111861366): probable flavin-containing monoamine oxidase
* 111866827: amine oxidase [flavin-containing]
